Chloroalkane and chloroalkene degradation in Podospora anserina (strain S / ATCC MYA-4624 / DSM 980 / FGSC 10383)
Subsystem of Path2Models BMID000000141072, a genome-scale metabolic model of Podospora anserina (strain S / ATCC MYA-4624 / DSM 980 / FGSC 10383). It holds 6 reactions and 6 genes.
The model assigns no subsystems; reactions are grouped by the KEGG pathway of their KEGG reaction, so a group may be only a fragment of its pathway. Arrows are two-way because the pipeline did not curate directions.

1. Chloroacetic acid halidohydrolase (MNXR9912_i), EC 3.8.1.10, 3.8.1.2, 3.8.1.3, 3.8.1.9
   H(+) + glycolate + Cl(-) ⇌ chloroacetate + H2O  (intracellular)
   Genes: PODANS_5_8640 [PODANSg1704] or PODANS_2_1020 [PODANSg7888]

2. Chloroacetaldehyde:NAD+ oxidoreductase (MNXR16009_i), EC 1.2.1.-, 1.2.1.3
   2 H(+) + NADH(2-) + chloroacetate ⇌ chloroacetaldehyde + H2O + NAD(+)  (intracellular)
   Genes: PODANS_6_4990 [PODANSg7034]

3. trans-3-Chloro-2-propene-1-ol:NAD+ oxidoreductase (MNXR15972_i), EC 1.1.1.1
   H(+) + NADH(2-) + trans-3-Chloroallyl aldehyde ⇌ 3-chloroprop-2-en-1-ol + NAD(+)  (intracellular)
   Genes: PODANS_1_22350 [PODANSg3584] or PODANS_3_7460 [PODANSg6586] or PODANS_2_2190 [PODANSg8007]

4. cis-3-chloro-2-propene-1-ol:NAD+ oxidoreductase (MNXR15973_i), EC 1.1.1.1
   H(+) + NADH(2-) + cis-3-Chloroallyl aldehyde ⇌ cis-3-chloroprop-2-en-1-ol + NAD(+)  (intracellular)
   Genes: PODANS_1_22350 [PODANSg3584] or PODANS_3_7460 [PODANSg6586] or PODANS_2_2190 [PODANSg8007]

5. R05237 (MNXR15975_i), EC 1.2.1.3
   H2O + trans-3-Chloroallyl aldehyde ⇌ 2 H(+) + 3-chloroacrylate  (intracellular)
   Genes: PODANS_6_4990 [PODANSg7034]

6. R05238 (MNXR59811_i), EC 1.2.1.3
   H2O + cis-3-Chloroallyl aldehyde ⇌ 2 H(+) + cis-3-Chloroacrylic acid  (intracellular)
   Genes: PODANS_6_4990 [PODANSg7034]